UMP biosynthesis via salvage pathway in Roseivivax lentus

Class: Pyrimidine metabolism. Proteins placed by automatic annotation (unreviewed entries).

Sub-pathway: UMP from uracil
Step 1 of 1: uracil phosphoribosyltransferase (EC 2.4.2.9). Genes: upp (SAMN05421759_102110, A0A1N7KVV7)
  UMP + diphosphate = 5-phospho-alpha-D-ribose 1-diphosphate + uracil [RHEA:13017]
